EMBL GEMs Thiothrix caldifontis DSM 21228: Histidine metabolism
Organism: Thiothrix caldifontis DSM 21228
11 reactions and 12 genes.
The model file names no subsystems; reactions are grouped by the subsystem or pathway that their identifiers have in BiGG, VMH, KEGG or MetaCyc, so a group may be only a fragment of its pathway.

1. Allantoate amidinohydrolase  reversible (ALLTAHr), EC 3.5.3.4
   Allantoate + H2O ⇌ (-)-Ureidoglycolate + Urea  (cytosol)

2. Phosphoribosylpyrophosphate synthetase (PRPPS), EC 2.7.6.1
   ATP + Alpha-D-Ribose 5-phosphate ⇌ AMP + H+ + 5-Phospho-alpha-D-ribose 1-diphosphate  (cytosol)
   Genes: WP_093068360.1

3. ATP phosphoribosyltransferase (ATPPRT), EC 2.4.2.17
   ATP + 5-Phospho-alpha-D-ribose 1-diphosphate → Diphosphate + 1-(5-Phosphoribosyl)-ATP  (cytosol)
   Genes: WP_093066831.1

4. Phosphoribosyl-ATP pyrophosphatase (PRATPP), EC 3.6.1.31
   H2O + 1-(5-Phosphoribosyl)-ATP → H+ + Diphosphate + 1-(5-Phosphoribosyl)-AMP  (cytosol)
   Genes: WP_093065098.1

5. Phosphoribosyl-AMP cyclohydrolase (PRAMPC), EC 3.5.4.19
   H2O + 1-(5-Phosphoribosyl)-AMP → 1-(5-Phosphoribosyl)-5-[(5-phosphoribosylamino)methylideneamino]imidazole-4-carboxamide  (cytosol)
   Genes: WP_093067050.1

6. 1-(5-phosphoribosyl)-5-[(5-phosphoribosylamino)methylideneamino)imidazole-4-carboxamide isomerase (PRMICI), EC 5.3.1.16
   1-(5-Phosphoribosyl)-5-[(5-phosphoribosylamino)methylideneamino]imidazole-4-carboxamide ⇌ 5-[(5-phospho-1-deoxyribulos-1-ylamino)methylideneamino]-1-(5-phosphoribosyl)imidazole-4-carboxamide  (cytosol)
   Genes: WP_093064738.1

7. Imidazole-glycerol-3-phosphate synthase (IG3PS), EC 4.1.3.-
   L-Glutamine + 5-[(5-phospho-1-deoxyribulos-1-ylamino)methylideneamino]-1-(5-phosphoribosyl)imidazole-4-carboxamide → 5-Amino-1-(5-Phospho-D-ribosyl)imidazole-4-carboxamide + D-erythro-1-(Imidazol-4-yl)glycerol 3-phosphate + L-Glutamate + H+  (cytosol)
   Genes: WP_093064744.1 and WP_093069600.1

8. Imidazoleglycerol-phosphate dehydratase (IGPDH), EC 4.2.1.19
   D-erythro-1-(Imidazol-4-yl)glycerol 3-phosphate → H2O + 3-(Imidazol-4-yl)-2-oxopropyl phosphate  (cytosol)
   Genes: WP_093069601.1

9. Histidinol-phosphate transaminase (HSTPT), EC 2.6.1.9
   L-Glutamate + 3-(Imidazol-4-yl)-2-oxopropyl phosphate → 2-Oxoglutarate + L-Histidinol phosphate  (cytosol)
   Genes: WP_093068276.1

10. Histidinol-phosphatase (HISTP), EC 3.1.3.15
   H2O + L-Histidinol phosphate → L-Histidinol + Phosphate  (cytosol)
   Genes: WP_093066116.1 or WP_093069435.1

11. Histidinol dehydrogenase (HISTD), EC 1.1.1.23
   H2O + L-Histidinol + 2 Nicotinamide adenine dinucleotide → 3 H+ + L-Histidine + 2 Nicotinamide adenine dinucleotide - reduced  (cytosol)
   Genes: WP_093066636.1

Genes: WP_093066831.1, WP_093066636.1, WP_093066116.1, WP_093069435.1, WP_093068276.1, WP_093064744.1, WP_093069600.1, WP_093069601.1, WP_093067050.1, WP_093065098.1, WP_093064738.1, WP_093068360.1